Gluconeogenesis in Sutcliffiella cohnii DSM 6307

Genome GCF_002250055.1 (Bacilli); 2 of 6 orthologous groups present.

- PckA, Phosphoenolpyruvate carboxykinase, ATP-dependent (COG1866; EC 4.1.1.49): BC6307_RS17510 (WP_066415547.1, 528 aa)
  oxaloacetate + ATP = phosphoenolpyruvate + ADP + CO2
- SuhB, Archaeal fructose-1,6-bisphosphatase (COG0483; EC 3.1.3.11): BC6307_RS13380 (WP_084380665.1, 265 aa)
  beta-D-fructose 1,6-bisphosphate + H2O = beta-D-fructose 6-phosphate + phosphate
Not found in this genome: PpsA (COG0574), PckG (COG1274), Fbp (COG0158), FbpC (COG3855)
